Protein biosynthesis > mRNA quality control > NMD Nonsense-Mediated Decay > eRF1-eRF3 aberrant mRNA detection complex > GTPase component eRF3
Avicennia marina, MapMan bin assignment (PLAZA 5.0)

Identifier: 17.3.2.1.2
Parent bin: Protein biosynthesis > mRNA quality control > NMD Nonsense-Mediated Decay > eRF1-eRF3 aberrant mRNA detection complex

Genes assigned to this bin (2):
- MSTRG.10176
- MSTRG.9740
